D-ribose degradation in Corynebacterium kroppenstedtii DSM 44385

Class: Carbohydrate metabolism. Proteins placed by automatic annotation (unreviewed entries).

Sub-pathway: D-ribose 5-phosphate from beta-D-ribopyranose
Step 2 of 2: ribokinase (EC 2.7.1.15). Genes: rbsK (ckrop_1856, C4LL69)
  D-ribose + ATP = D-ribose 5-phosphate + ADP + H(+) [RHEA:13697]
